A KEGG organism pathway
Organism: Treponema ruminis (Prokaryotes > Bacteria > Spirochaetota > Treponema)
Derived from the reference map by orthology, which does not show that the pathway is active here.

Genes:
recJ (DYE50_08070): single-stranded-DNA-specific exonuclease RecJ [K07462; EC 3.1.-.-]
ssb (DYE50_04830): single-stranded DNA-binding protein [K03111]
DYE50_07980: single-stranded DNA-binding protein [K03111]
DYE50_11780: single-stranded DNA-binding protein [K03111]
DYE50_00215: DNA replication/repair protein RecF [K03629]
recO (DYE50_08085): DNA repair protein RecO [K03584]
recA (DYE50_08185): recombinase RecA [K03553]
DYE50_03130: DNA polymerase I [K02335; EC 2.7.7.7]
ruvA (DYE50_03255): Holliday junction branch migration protein RuvA [K03550]
DYE50_03250: Holliday junction branch migration DNA helicase RuvB [K03551; EC 5.6.2.4]
DYE50_03860: crossover junction endodeoxyribonuclease RuvC [K01159; EC 3.1.21.10]
DYE50_01605: hypothetical protein [K03655; EC 5.6.2.4]
DYE50_01660: AAA family ATPase [K03655; EC 5.6.2.4]
dnaN (DYE50_00220): DNA polymerase III subunit beta [K02338; EC 2.7.7.7]
DYE50_04500: DNA polymerase III [K02343; EC 2.7.7.7]
DYE50_10175: 3'-5' exonuclease [K02342; EC 2.7.7.7]
priA (DYE50_08015): primosomal protein N' [K04066; EC 5.6.2.4]

Name of this pathway: Homologous recombination - Treponema ruminis
KEGG pathway tri03440
Class: Genetic Information Processing > Replication and repair
